L-arginine biosynthesis in Amycolatopsis eburnea

Class: Amino-acid biosynthesis. Proteins placed by automatic annotation (unreviewed entries).

Sub-pathway: N(2)-acetyl-L-ornithine from L-glutamate
Step 1 of 4: amino-acid N-acetyltransferase (EC 2.3.1.1); glutamate N-acetyltransferase (EC 2.3.1.35). Genes: argJ (EIY87_25385, A0A427T6S8)
  L-glutamate + acetyl-CoA = N-acetyl-L-glutamate + CoA + H(+) [RHEA:24292]
  N(2)-acetyl-L-ornithine + L-glutamate = N-acetyl-L-glutamate + L-ornithine [RHEA:15349]
Step 2 of 4: acetylglutamate kinase (EC 2.7.2.8). Genes: argB (EIY87_25390, A0A427T6H5)
  N-acetyl-L-glutamate + ATP = N-acetyl-L-glutamyl 5-phosphate + ADP [RHEA:14629]
Step 3 of 4: N-acetyl-gamma-glutamyl-phosphate reductase (EC 1.2.1.38). Genes: argC (EIY87_25380, A0A427T6S2)
  N-acetyl-L-glutamate 5-semialdehyde + phosphate + NADP(+) = N-acetyl-L-glutamyl 5-phosphate + NADPH + H(+) [RHEA:21588]
Step 4 of 4: acetylornithine transaminase (EC 2.6.1.11). Genes: argD (EIY87_25395, A0A3R9FLB2)
  N(2)-acetyl-L-ornithine + 2-oxoglutarate = N-acetyl-L-glutamate 5-semialdehyde + L-glutamate [RHEA:18049]

Sub-pathway: carbamoyl phosphate from bicarbonate
Step 1 of 1: carbamoyl-phosphate synthase (glutamine-hydrolyzing) (EC 6.3.5.5). Genes: carA (EIY87_43845, A0A427SWT1)
  hydrogencarbonate + L-glutamine + 2 ATP + H2O = carbamoyl phosphate + L-glutamate + 2 ADP + phosphate + 2 H(+) [RHEA:18633]
  L-glutamine + H2O = L-glutamate + NH4(+) [RHEA:15889]
Step 1 of 1: carbamoyl-phosphate synthase (glutamine-hydrolyzing) (EC 6.3.5.5); carbamoyl-phosphate synthase (ammonia) (EC 6.3.4.16). Genes: carB (EIY87_43850, A0A427SWW2)
  hydrogencarbonate + L-glutamine + 2 ATP + H2O = carbamoyl phosphate + L-glutamate + 2 ADP + phosphate + 2 H(+) [RHEA:18633]
  hydrogencarbonate + NH4(+) + 2 ATP = carbamoyl phosphate + 2 ADP + phosphate + 2 H(+) [RHEA:18029]

Sub-pathway: L-arginine from L-ornithine and carbamoyl phosphate
Step 2 of 3: argininosuccinate synthase (EC 6.3.4.5). Genes: argG (EIY87_41575, A0A427SY92)
  L-citrulline + L-aspartate + ATP = 2-(N(omega)-L-arginino)succinate + AMP + diphosphate + H(+) [RHEA:10932]
Step 3 of 3: argininosuccinate lyase (EC 4.3.2.1). Genes: argH (EIY87_25415, A0A427T6J6)
  2-(N(omega)-L-arginino)succinate = fumarate + L-arginine [RHEA:24020]

Not placed at a step:
Other members. Genes: argR (EIY87_25405, A0A3R9EPE9), EIY87_41185 (A0A427SY21)
